Molybdopterin biosynthesis in Polymorphobacter multimanifer

Class: Cofactor biosynthesis. Proteins placed by automatic annotation (unreviewed entries).

Member: molybdopterin synthase (EC 2.8.1.12). Genes: FHS79_002611 (A0A841L755)
  2 [molybdopterin-synthase sulfur-carrier protein]-C-terminal-Gly-aminoethanethioate + cyclic pyranopterin phosphate + H2O = molybdopterin + 2 [molybdopterin-synthase sulfur-carrier protein]-C-terminal Gly-Gly + 2 H(+) [RHEA:26333]
Member: molybdopterin molybdotransferase (EC 2.10.1.1). Genes: FHS79_000482 (A0A841LBE8), FHS79_003027 (A0A841LGB2)
  adenylyl-molybdopterin + molybdate = Mo-molybdopterin + AMP + H(+) [RHEA:35047]
Member: GTP 3',8-cyclase (EC 4.1.99.22). Genes: moaA (FHS79_000519, A0A841L952)
  GTP + AH2 + S-adenosyl-L-methionine = (8S)-3',8-cyclo-7,8-dihydroguanosine 5'-triphosphate + 5'-deoxyadenosine + L-methionine + A + H(+) [RHEA:49576]
Member: cyclic pyranopterin monophosphate synthase (EC 4.6.1.17). Genes: moaC (FHS79_003026, A0A841L8F4)
  (8S)-3',8-cyclo-7,8-dihydroguanosine 5'-triphosphate = cyclic pyranopterin phosphate + diphosphate [RHEA:49580]
Other members. Genes: FHS79_002299 (A0A841L685), FHS79_000153 (A0A841LA20)
